Lipoprotein biosynthesis (signal peptide cleavage) in Oricola thermophila

Class: Protein modification. Proteins placed by automatic annotation (unreviewed entries).

Other members. Genes: lspA (HTY61_14410, A0A6N1VF34)
